Phenylalanine, tyrosine and tryptophan biosynthesis - Acinetobacter venetianus
KEGG pathway avz00400
Organism: Acinetobacter venetianus (Prokaryotes > Bacteria > other Gammaproteobacteria > Acinetobacter)
Genes are placed on KEGG's reference pathway by orthology. The organism may not use every step.
Only part of this genome's gene assignments is listed here.
Class: Metabolism > Amino acid metabolism

Shikimate pathway, phosphoenolpyruvate + erythrose-4P => chorismate (module M00022, complete in this genome):
(1) Phosphoenolpyruvate + D-Erythrose 4-phosphate => 2-Dehydro-3-deoxy-D-arabino-heptonate 7-phosphate. Phosphoenolpyruvate + D-Erythrose 4-phosphate + H2O <=> 2-Dehydro-3-deoxy-D-arabino-heptonate 7-phosphate + Orthophosphate (R01826, EC 2.5.1.54). Catalysed by 3-deoxy-7-phosphoheptulonate synthase: HWI77_07790, HWI77_08530.
(2) 2-Dehydro-3-deoxy-D-arabino-heptonate 7-phosphate => 3-Dehydroquinate. 2-Dehydro-3-deoxy-D-arabino-heptonate 7-phosphate <=> 3-Dehydroquinate + Orthophosphate (R03083, EC 4.2.3.4). Catalysed by 3-dehydroquinate synthase: aroB (HWI77_01345).
(3) 3-Dehydroquinate <=> 3-Dehydroshikimate. 3-Dehydroquinate <=> 3-Dehydroshikimate + H2O (R03084, EC 4.2.1.10). Catalysed by 3-dehydroquinate dehydratase II: aroQ (HWI77_07405).
(4) 3-Dehydroshikimate <=> Shikimate. Shikimate + NADP+ <=> 3-Dehydroshikimate + NADPH + H+ (R02413, EC 1.1.1.25). Catalysed by shikimate dehydrogenase: aroE (HWI77_01750).
(5) Shikimate => Shikimate 3-phosphate. ATP + Shikimate <=> ADP + Shikimate 3-phosphate (R02412, EC 2.7.1.71). Catalysed by shikimate kinase: aroK (HWI77_01340).
(6) Shikimate 3-phosphate <=> 5-O-(1-Carboxyvinyl)-3-phosphoshikimate. Reaction R03460.
(7) 5-O-(1-Carboxyvinyl)-3-phosphoshikimate => Chorismate. 5-O-(1-Carboxyvinyl)-3-phosphoshikimate <=> Chorismate + Orthophosphate (R01714, EC 4.2.3.5). Catalysed by chorismate synthase: aroC (HWI77_07915).

Phenylalanine biosynthesis, chorismate => phenylpyruvate => phenylalanine (module M00024, complete in this genome):
(1) Chorismate <=> Prephenate (R01715, EC 5.4.99.5). Catalysed by chorismate mutase / prephenate dehydratase: pheA (HWI77_09110).
(2) Prephenate => Phenylpyruvate. Prephenate <=> Phenylpyruvate + H2O + CO2 (R01373, EC 4.2.1.51). Catalysed by chorismate mutase / prephenate dehydratase: pheA.
(3) Phenylpyruvate <=> L-Phenylalanine. L-Phenylalanine + 2-Oxoglutarate <=> Phenylpyruvate + L-Glutamate (R00694, EC 2.6.1.1, 2.6.1.57). Catalysed by aspartate aminotransferase: HWI77_11810; aromatic-amino-acid transaminase: HWI77_07375, HWI77_16495.

Further reactions:
- Chorismate => Anthranilate. Chorismate + Ammonia <=> Anthranilate + Pyruvate + H2O (R00985, EC 4.1.3.27). Catalysed by anthranilate synthase component II: HWI77_11860.
- Chorismate => Anthranilate. Chorismate + L-Glutamine <=> Anthranilate + Pyruvate + L-Glutamate (R00986, EC 4.1.3.27). Catalysed by anthranilate synthase component II: HWI77_11860.
- Anthranilate <=> N-(5-Phospho-D-ribosyl)anthranilate. N-(5-Phospho-D-ribosyl)anthranilate + Diphosphate <=> Anthranilate + 5-Phospho-alpha-D-ribose 1-diphosphate (R01073, EC 2.4.2.18). Catalysed by anthranilate phosphoribosyltransferase: trpD (HWI77_11875).
- 1-(2-Carboxyphenylamino)-1-deoxy-D-ribulose 5-phosphate <=> Indoleglycerol phosphate. 1-(2-Carboxyphenylamino)-1-deoxy-D-ribulose 5-phosphate <=> Indoleglycerol phosphate + CO2 + H2O (R03508, EC 4.1.1.48). Catalysed by indole-3-glycerol phosphate synthase: trpC (HWI77_11880).
- Indoleglycerol phosphate <=> L-Tryptophan. L-Serine + Indoleglycerol phosphate <=> L-Tryptophan + D-Glyceraldehyde 3-phosphate + H2O (R02722, EC 4.2.1.20). Catalysed by tryptophan synthase alpha chain: HWI77_03065; tryptophan synthase beta chain: trpB (HWI77_03030), trpB (HWI77_07905).
- 3-(4-Hydroxyphenyl)pyruvate <=> L-Tyrosine. L-Tyrosine + 2-Oxoglutarate <=> 3-(4-Hydroxyphenyl)pyruvate + L-Glutamate (R00734, EC 2.6.1.1, 2.6.1.57). Catalysed by aspartate aminotransferase: HWI77_11810; aromatic-amino-acid transaminase: HWI77_07375, HWI77_16495.
- Prephenate => L-Arogenate. Oxaloacetate + L-Arogenate <=> L-Aspartate + Prephenate (R01731, EC 2.6.1.57). Catalysed by aromatic-amino-acid transaminase: HWI77_07375, HWI77_16495.
- L-Arogenate => L-Phenylalanine. L-Arogenate <=> L-Phenylalanine + H2O + CO2 (R00691, EC 4.2.1.51). Catalysed by chorismate mutase / prephenate dehydratase: pheA.
- 3-Dehydroshikimate => 3,4-Dihydroxybenzoate. 3-Dehydroshikimate <=> 3,4-Dihydroxybenzoate + H2O (R01627, EC 4.2.1.118). Catalysed by 3-dehydroshikimate dehydratase: HWI77_09960.
- Indoleglycerol phosphate <=> Indole. Indoleglycerol phosphate <=> Indole + D-Glyceraldehyde 3-phosphate (R02340, EC 4.2.1.20). Catalysed by tryptophan synthase alpha chain: HWI77_03065; tryptophan synthase beta chain: trpB.
- Indole => L-Tryptophan. L-Serine + Indole <=> L-Tryptophan + H2O (R00674, EC 4.2.1.20). Catalysed by tryptophan synthase alpha chain: HWI77_03065; tryptophan synthase beta chain: trpB.

Modules complete in this genome:
- Shikimate pathway, phosphoenolpyruvate + erythrose-4P => chorismate (M00022)
- Phenylalanine biosynthesis, chorismate => phenylpyruvate => phenylalanine (M00024)
